A KEGG organism pathway
Organism: Phascolarctos cinereus (koala) (Eukaryotes > Animals > Mammals > other Metatheria)
Derived from the reference map by orthology, which does not show that the pathway is active here.

Interactions and regulation (reference wiring, genes placed by orthology):
- Key: -> activation, -| inhibition, => induced expression, =| repressed expression, --- binding, -+- dissociation, ..> indirect effect, -/- lost interaction, ... state change.
- GSK3B -/- CTNNB1
- CTNNB1 -> TCF7 group (TCF7, TCF7L1, TCF7L2, LEF1)
- TCF7 group => BIRC5; MYC; CCND1
- KRAS -> PIK3CD group (PIK3CD, PIK3CA, PIK3CB, PIK3R3, PIK3R1, PIK3R2); BRAF/RAF1/ARAF; RALGDS
- PIK3CD group -> AKT2/AKT1/AKT3
- AKT2/AKT1/AKT3 phosphorylates GSK3B, BAD and CASP9
- BRAF/RAF1/ARAF phosphorylates MAP2K1/MAP2K2
- MAP2K1/MAP2K2 phosphorylates MAPK1/MAPK3
- MAPK1/MAPK3 phosphorylates JUN, FOS and MYC
- MYC => CCND1
- FOS => CCND1
- JUN => CCND1
- RALGDS -> RALA/RALB
- RALA/RALB -> RAC1 group (RAC1, RAC2, RAC3, RHOA, 110209670 [RHOA])
- RAC1 group -> MAPK10/MAPK8/MAPK9
- the complex of TGFBR1 + TGFBR2 -/- SMAD2/SMAD3
- SMAD2/SMAD3 --- SMAD4
- CASP3 -> DCC
- DCC -/- the complex of CASP9 + APPL1
- the complex of CASP9 + APPL1 -/- CASP3
- BAX -| BCL2
- EGF -> EGFR
- EGFR -> GRB2
- EGFR -> PIK3CD group (indirect effect)
- GRB2 -> SOS1/SOS2
- SOS1/SOS2 -> HRAS group (HRAS, KRAS, NRAS, 110202309 [NRAS], 110203410 [NRAS], 110203411 [NRAS])
- HRAS group -> BRAF/RAF1/ARAF
- BRAF/RAF1/ARAF -> MAP2K1/MAP2K2 (phosphorylation)
- MAP2K1/MAP2K2 -> MAPK1/MAPK3 (phosphorylation)
- PIK3CD group -> Phosphatidylinositol-3,4,5-trisphosphate
- Phosphatidylinositol-3,4,5-trisphosphate -> AKT2/AKT1/AKT3
- AKT2/AKT1/AKT3 -> MTOR
- MTOR -> RPS6KB2/RPS6KB1
- BCL2L11 -| BCL2
- BAD -| BCL2
- BBC3 -| BCL2
- TP53 -/- CDKN1A; GADD45G/GADD45A/GADD45B; BAX; BAK1; DDB2; POLK
- TGFA -> EGFR
- EREG -> EGFR
- AREG -> EGFR

Genes:
- PIK3CD (110199476): phosphatidylinositol 4,5-bisphosphate 3-kinase catalytic subunit delta isoform [K00922; EC 2.7.1.153]
- PIK3CA (110204454): phosphatidylinositol 4,5-bisphosphate 3-kinase catalytic subunit alpha isoform [K00922; EC 2.7.1.153]
- PIK3CB (110208219): phosphatidylinositol 4,5-bisphosphate 3-kinase catalytic subunit beta isoform isoform X1 [K00922; EC 2.7.1.153]
- APC2 (110223441): LOW QUALITY PROTEIN: adenomatous polyposis coli protein 2 [K02085]
- APC (110223808): LOW QUALITY PROTEIN: adenomatous polyposis coli protein [K02085]
- CTNNB1 (110209121): LOW QUALITY PROTEIN: catenin beta-1 [K02105]
- AXIN1 (110221974): axin-1 isoform X1 [K02157]
- BAD (110195467): bcl2-associated agonist of cell death isoform X1 [K02158]
- BAX (110219776): apoptosis regulator BAX [K02159]
- BCL2 (110214751): LOW QUALITY PROTEIN: apoptosis regulator Bcl-2 [K02161]
- CASP3 (110222594): caspase-3 [K02187; EC 3.4.22.56]
- TCF7 (110211723): transcription factor 7 isoform X1 [K02620]
- PIK3R3 (110209293): phosphatidylinositol 3-kinase regulatory subunit gamma [K02649]
- PIK3R1 (110216530): phosphatidylinositol 3-kinase regulatory subunit alpha isoform X1 [K02649]
- PIK3R2 (110223395): phosphatidylinositol 3-kinase regulatory subunit beta [K02649]
- HRAS (110202954): GTPase HRas isoform X1 [K02833]
- GSK3B (110208073): glycogen synthase kinase-3 beta isoform X1 [K03083; EC 2.7.11.26]
- SOS1 (110201388): LOW QUALITY PROTEIN: son of sevenless homolog 1 [K03099]
- SOS2 (110211774): son of sevenless homolog 2 [K03099]
- POLK (110216585): DNA polymerase kappa isoform X1 [K03511; EC 2.7.7.7]
- EGF (110218605): pro-epidermal growth factor isoform X1 [K04357]
- EGFR (110204990): epidermal growth factor receptor isoform X1 [K04361; EC 2.7.10.1]
- GRB2 (110219266): growth factor receptor-bound protein 2 [K04364]
- BRAF (110216339): serine/threonine-protein kinase B-raf isoform X1 [K04365; EC 2.7.11.1]
- RAF1 (110204892): RAF proto-oncogene serine/threonine-protein kinase isoform X1 [K04366; EC 2.7.11.1]
- MAP2K1 (110205943): dual specificity mitogen-activated protein kinase kinase 1 [K04368; EC 2.7.12.2]
- MAP2K2 (110197417): dual specificity mitogen-activated protein kinase kinase 2 [K04369; EC 2.7.12.2]
- MAPK1 (110215167): LOW QUALITY PROTEIN: mitogen-activated protein kinase 1 [K04371; EC 2.7.11.24]
- MAPK3 (110221918): mitogen-activated protein kinase 3 [K04371; EC 2.7.11.24]
- MYC (110216083): myc proto-oncogene protein [K04377]
- FOS (110208312): proto-oncogene c-Fos [K04379]
- AXIN2 (110218322): LOW QUALITY PROTEIN: axin-2 [K04385]
- TGFBR2 (110212998): TGF-beta receptor type-2 [K04388; EC 2.7.11.30]
- RAC1 (110193513): ras-related C3 botulinum toxin substrate 1 isoform X1 [K04392]
- CASP9 (110198824): caspase-9 [K04399; EC 3.4.22.62]
- GADD45G (110195907): growth arrest and DNA damage-inducible protein GADD45 gamma [K04402]
- GADD45A (110212964): growth arrest and DNA damage-inducible protein GADD45 alpha [K04402]
- GADD45B (110223449): growth arrest and DNA damage-inducible protein GADD45 beta [K04402]
- MAPK10 (110209710): mitogen-activated protein kinase 10 isoform X1 [K04440; EC 2.7.11.24]
- MAPK8 (110215514): mitogen-activated protein kinase 8 isoform X1 [K04440; EC 2.7.11.24]
- MAPK9 (110216709): mitogen-activated protein kinase 9 isoform X1 [K04440; EC 2.7.11.24]
- JUN (110212948): transcription factor AP-1 [K04448]
- TP53 (110194271): cellular tumor antigen p53 [K04451]
- AKT2 (110202713): RAC-beta serine/threonine-protein kinase [K04456; EC 2.7.11.1]
- AKT1 (110203042): LOW QUALITY PROTEIN: RAC-alpha serine/threonine-protein kinase [K04456; EC 2.7.11.1]
- AKT3 (110205475): RAC-gamma serine/threonine-protein kinase isoform X1 [K04456; EC 2.7.11.1]
- TCF7L1 (110196343): transcription factor 7-like 1 isoform X1 [K04490]
- TCF7L2 (110209517): transcription factor 7-like 2 isoform X1 [K04491]
- LEF1 (110218610): lymphoid enhancer-binding factor 1 isoform X1 [K04492]
- SMAD2 (110207982): mothers against decapentaplegic homolog 2 isoform X1 [K04500]
- SMAD4 (110198138): mothers against decapentaplegic homolog 4 [K04501]
- CCND1 (110197171): G1/S-specific cyclin-D1 [K04503]
- 110209670: transforming protein RhoA-like isoform X1 [K04513]
- RHOA (110216905): transforming protein RhoA [K04513]
- TGFBR1 (110214564): TGF-beta receptor type-1 [K04674; EC 2.7.11.30]
- RPS6KB2 (110195494): ribosomal protein S6 kinase beta-2 isoform X1 [K04688; EC 2.7.11.1]
- RPS6KB1 (110212045): ribosomal protein S6 kinase beta-1 isoform X1 [K04688; EC 2.7.11.1]
- CDKN1A (110217257): cyclin-dependent kinase inhibitor 1 isoform X1 [K06625]
- DCC (110198154): deleted in colorectal carcinoma [K06765]
- MTOR (110199207): LOW QUALITY PROTEIN: serine/threonine-protein kinase mTOR [K07203; EC 2.7.11.1]
- KRAS (110193352): GTPase KRas isoform X1 [K07827]
- 110202309: GTPase HRas-like [K07828]
- 110203410: GTPase NRas-like [K07828]
- 110203411: GTPase HRas-like [K07828]
- NRAS (110219182): GTPase NRas [K07828]
- RALA (110192961): ras-related protein Ral-A [K07834]
- RALB (110192081): ras-related protein Ral-B isoform X1 [K07835]
- RAC2 (110205748): ras-related C3 botulinum toxin substrate 2 [K07860]
- RAC3 (110218260): ras-related C3 botulinum toxin substrate 3 isoform X1 [K07861]
- BIRC5 (110193934): baculoviral IAP repeat-containing protein 5 isoform X1 [K08731]
- RALGDS (110205393): ral guanine nucleotide dissociation stimulator isoform X1 [K08732]
- APPL1 (110195969): DCC-interacting protein 13 alpha [K08733]
- MLH1 (110203093): DNA mismatch repair protein Mlh1 isoform X1 [K08734]
- MSH2 (110218513): DNA mismatch repair protein Msh2 [K08735]
- MSH3 (110222556): LOW QUALITY PROTEIN: DNA mismatch repair protein Msh3 [K08736]
- MSH6 (110218568): DNA mismatch repair protein Msh6 [K08737]
- 110203137: cytochrome c [K08738]
- CYCS (110213139): cytochrome c [K08738]
- 110218003: cytochrome c [K08738]
- 110218411: cytochrome c [K08738]
- TGFA (110207627): protransforming growth factor alpha isoform X1 [K08774]
- ARAF (110201017): LOW QUALITY PROTEIN: serine/threonine-protein kinase A-Raf [K08845; EC 2.7.11.1]
- AREG (110209863): LOW QUALITY PROTEIN: amphiregulin [K09782]
- EREG (110209874): proepiregulin isoform X1 [K09784]
- BBC3 (110202397): bcl-2-binding component 3 isoform X1 [K10132]
- DDB2 (110223919): LOW QUALITY PROTEIN: DNA damage-binding protein 2 [K10140]
- TGFB1 (110202366): transforming growth factor beta-1 [K13375]
- TGFB2 (110205565): LOW QUALITY PROTEIN: transforming growth factor beta-2 [K13376]
- TGFB3 (110208305): transforming growth factor beta-3 [K13377]
- BAK1 (110217311): bcl-2 homologous antagonist/killer [K14021]
- BCL2L11 (110209301): bcl-2-like protein 11 isoform X1 [K16341]
- SMAD3 (110205871): mothers against decapentaplegic homolog 3 [K23605]

The pathway described above: Colorectal cancer - Phascolarctos cinereus (koala)
KEGG pathway pcw05210
Class: Human Diseases > Cancer: specific types

Colorectal cancer (CRC) is the second largest cause of cancer-related deaths in Western countries. CRC arises from the colorectal epithelium as a result of the accumulation of genetic alterations in defined oncogenes and tumour suppressor genes (TSG). Two major mechanisms of genomic instability have been identified in sporadic CRC progression. The first, known as chromosomal instability (CIN), results from a series of genetic changes that involve the activation of oncogenes such as K-ras and inactivation of TSG such as p53, DCC/Smad4, and APC. The second, known as microsatellite instability (MSI), results from inactivation of the DNA mismatch repair genes MLH1 and/or MSH2 by hypermethylation of their promoter, and secondary mutation of genes with coding microsatellites, such as transforming growth factor receptor II (TGF-RII) and BAX. Hereditary syndromes have germline mutations in specific genes (mutation in the tumour suppressor gene APC on chromosome 5q in FAP, mutated DNA mismatch repair genes in HNPCC).
